Autophagy - other - Chelonus insularis
KEGG pathway cins04136
Organism: Chelonus insularis (Eukaryotes > Animals > Insects > Hymenoptera)
Derived from the reference map by orthology, which does not show that the pathway is active here.
Class: Cellular Processes > Transport and catabolism

Interactions and regulation (reference wiring, genes placed by orthology):
  Key: -> activation, -| inhibition, => induced expression, =| repressed expression, --- binding, -+- dissociation, ..> indirect effect, -/- lost interaction, ... state change.
  raptor --- Tor
  Tor --- Lst8
  the complex of raptor + Tor + Lst8 -| the complex of Atg1 + Atg101 (phosphorylation)
  mts -| the complex of Atg1 + Atg101 (dephosphorylation)
  Pi3K59F -> 1-Phosphatidyl-D-myo-inositol (phosphorylation)
  Atg5 --- Atg12
  Atg16 --- the complex of Atg12 + Atg5
  the complex of Atg16 + Atg12 + Atg5 -> Atg8a (indirect effect)
  the complex of Atg16 + Atg12 + Atg5 -> Atg3
  Atg3 -> Atg8a
  Atg4a/Atg4b -> Atg8a
  Atg4a/Atg4b -| the complex of Atg8a + Phosphatidylethanolamine
  Atg7 -> Atg12; Atg8a

Genes:
  raptor (118063857): regulatory-associated protein of mTOR isoform X1 [K07204]
  Tor (118065014): serine/threonine-protein kinase mTOR [K07203; EC 2.7.11.1]
  Lst8 (118074618): target of rapamycin complex subunit lst8 [K08266]
  Atg1 (118069462): serine/threonine-protein kinase unc-51 [K08269; EC 2.7.11.1]
  Atg101 (118071722): autophagy-related protein 101 [K19730]
  mts (118070996): serine/threonine-protein phosphatase 2A catalytic subunit alpha isoform [K04382; EC 3.1.3.16]
  Atg9 (118064837): autophagy-related protein 9A isoform X1 [K17907]
  Atg2 (118068223): autophagy-related protein 2 homolog B [K17906]
  Atg18a (118065236): WD repeat domain phosphoinositide-interacting protein 2 isoform X1 [K17908]
  Atg6 (118065251): beclin-1-like protein isoform X1 [K08334]
  Pi3K59F (118073066): phosphatidylinositol 3-kinase catalytic subunit type 3 [K00914; EC 2.7.1.137]
  Vps15 (118074810): phosphoinositide 3-kinase regulatory subunit 4 [K08333; EC 2.7.11.1]
  Atg12 (118065127): autophagy protein 12-like isoform X1 [K08336]
  Atg5 (118074865): autophagy protein 5 [K08339]
  Atg16 (118064130): autophagy-related protein 16-1 isoform X1 [K17890]
  Atg7 (118071185): ubiquitin-like modifier-activating enzyme atg7 [K08337]
  Atg3 (118070670): ubiquitin-like-conjugating enzyme ATG3 [K08343]
  Atg8a (118074486): gamma-aminobutyric acid receptor-associated protein [K08341]
  Atg4a (118068009): cysteine protease ATG4B isoform X1 [K08342; EC 3.4.22.-]
  Atg4b (118074532): cysteine protease ATG4C isoform X1 [K08342; EC 3.4.22.-]
